Organism: Mus musculus (translated from human by orthology)
Evidence: text mining, prediction, high-throughput screens or automatic expansion of pathway diagrams; not curated as such by hand

Text-mined or predicted regulation:
1. Transcription factors without a cited paper, each regulates transcription of [this gene product]: Bdp1, Ep300, Gtf2b, Polr3a, Tbp [ENCODE-proximal]

Target: Actrt3
Identifier: Q8BXF8
Protein name: Actin-related protein T3